MapMan bin: Protein modification > phosphorylation > BUD32 kinase
Species: Ostreococcus lucimarinus
Database: MapMan bin assignment (Mercator4 X4, Ensembl Plants 39)
Identifier: 18.8.10
Parent bin: Protein modification > phosphorylation

Genes assigned to this bin (1):
- OSTLU_12869 (predicted protein)
